Glutathione biosynthesis in Pseudomonas deceptionensis

Class: Sulfur metabolism. Proteins placed by automatic annotation (unreviewed entries).

Sub-pathway: glutathione from L-cysteine and L-glutamate
Step 1 of 2: glutamate--cysteine ligase (EC 6.3.2.2). Genes: gshA (SAMN04489800_0563, A0A0J6GDI8)
  L-cysteine + L-glutamate + ATP = gamma-L-glutamyl-L-cysteine + ADP + phosphate + H(+) [RHEA:13285]
Step 2 of 2: glutathione synthase (EC 6.3.2.3). Genes: gshB (SAMN04489800_1122, A0A0J6G8G9)
  gamma-L-glutamyl-L-cysteine + glycine + ATP = glutathione + ADP + phosphate + H(+) [RHEA:13557]
